Non-phosphorylated Entner-Doudoroff pathway in Brachyspira intermedia PWSA

Genome GCF_000223215.1 (Spirochaetota); 7 of 11 orthologous groups present.

- Gdh, Glucose 1-dehydrogenase (COG1063; EC 1.1.1.47): BINT_RS00730 (WP_041177128.1, 353 aa), BINT_RS06050 (WP_014487668.1, 346 aa)
  (1) D-glucose + NADP(+) = D-glucono-1,5-lactone + NADPH + H(+). (2) D-glucose + NAD(+) = D-glucono-1,5-lactone + NADH + H(+)
- Gnl, Gluconolactonase (COG3386; EC 3.1.1.17): BINT_RS03435 (WP_014487163.1, 313 aa)
  D-glucono-1,5-lactone + H2O = D-gluconate + H(+)
- GntF, Gluconate kinase (COG1070; EC 2.7.1.12): BINT_RS05235 (WP_014487508.1, 515 aa), BINT_RS08995 (WP_014488257.1, 469 aa), BINT_RS13015 (WP_014489033.1, 505 aa)
  D-gluconate + ATP = 6-phospho-D-gluconate + ADP + H(+)
- CutA, Glyceraldehyde dehydrogenase large chain (COG1529; EC 1.2.99.8): BINT_RS09545 (WP_014488368.1, 856 aa), BINT_RS09585 (WP_014488376.1, 711 aa)
  D-glyceraldehyde + A + H2O = (R)-glycerate + AH2 + H(+)
- CutB, Glyceraldehyde dehydrogenase medium chain (COG1319; EC 1.2.99.8): BINT_RS15135 (WP_014488378.1, 179 aa)
  D-glyceraldehyde + A + H2O = (R)-glycerate + AH2 + H(+)
- CutC, Glyceraldehyde dehydrogenase small chain (COG2080; EC 1.2.99.8): BINT_RS09545 (WP_014488368.1, 856 aa), BINT_RS09590 (WP_014488377.1, 162 aa)
  D-glyceraldehyde + A + H2O = (R)-glycerate + AH2 + H(+)
- GarK, Glycerate 2-kinase (COG1929; EC 2.7.1.165): BINT_RS01900 (WP_014486873.1, 376 aa)
  (R)-glycerate + ATP = (2R)-2-phosphoglycerate + ADP + H(+)
Not found in this genome: Gld (COG2303), GntK (COG3265), Gad (COG4948), GckA (COG2379)
